ATP biosynthesis

Organism: Solanum lycopersicum
Source: TomatoCyc table of 20230103 (computationally predicted pathway/genome database)

Steps:
1. ADP [in] + phosphate [in] + 4 H+ [out] <=> ATP [in] + H2O [in] + 3 H+ [in] (EC 7.1.2.2; ATPSYN-RXN; location: inner membrane (sensu Gram-negative Bacteria))
   enzyme: ATP synthase, encoded by Solyc00g500050.1, Solyc00g500064.1, Solyc00g500133.1, Solyc00g500140.1, Solyc00g500203.1, Solyc00g500292.1, Solyc00g500323.1, Solyc00g500332.1, Solyc00g500345.1, Solyc00g500358.1, Solyc01g017220.2, Solyc01g073690.2, Solyc01g087120.3, Solyc02g012000.1, Solyc02g012010.3, Solyc02g068450.3, Solyc02g078190.3, Solyc02g080540.1, Solyc02g091130.3, Solyc03g033440.1, Solyc03g115110.4, Solyc04g007550.4, Solyc04g039850.1, Solyc04g049330.3, Solyc04g071300.3, Solyc05g056020.3, Solyc06g048430.4, Solyc06g063330.3, Solyc06g072540.2, Solyc07g005940.4, Solyc07g021180.3, Solyc07g027010.1, Solyc07g049710.3, Solyc08g008210.3, Solyc08g078110.1, Solyc08g081910.3, Solyc09g048990.4, Solyc09g098440.4, Solyc10g046775.2, Solyc11g039980.3, Solyc12g005060.1, Solyc12g006210.1, Solyc12g009890.3, Solyc12g042230.3, Solyc12g055760.2, Solyc12g055800.3, Solyc12g056110.2, Solyc12g056830.1, Solyc12g062530.3, Solyc12g098720.3

Genes (50): Solyc00g500050, Solyc00g500064, Solyc00g500133, Solyc00g500140, Solyc00g500203, Solyc00g500292, Solyc00g500323, Solyc00g500332, Solyc00g500345, Solyc00g500358, Solyc01g017220, Solyc01g073690, Solyc01g087120, Solyc02g012000, Solyc02g012010, Solyc02g068450, Solyc02g078190, Solyc02g080540, Solyc02g091130, Solyc03g033440, Solyc03g115110, Solyc04g007550, Solyc04g039850, Solyc04g049330, Solyc04g071300, Solyc05g056020, Solyc06g048430, Solyc06g063330, Solyc06g072540, Solyc07g005940, Solyc07g021180, Solyc07g027010, Solyc07g049710, Solyc08g008210, Solyc08g078110, Solyc08g081910, Solyc09g048990, Solyc09g098440, Solyc10g046775, Solyc11g039980, Solyc12g005060, Solyc12g006210, Solyc12g009890, Solyc12g042230, Solyc12g055760, Solyc12g055800, Solyc12g056110, Solyc12g056830, Solyc12g062530, Solyc12g098720

Identifier: PWY-7980
Pathway class: Generation of Precursor Metabolites and Energy
Linked pathways: ATP -> adenosine deoxyribonucleotides de novo biosynthesis II; ADP -> adenosine ribonucleotides de novo biosynthesis
Evidence in the reference record: experimental
